UMP biosynthesis via salvage pathway in Streptococcus massiliensis

Class: Pyrimidine metabolism. Proteins placed by automatic annotation (unreviewed entries).

Sub-pathway: UMP from uracil
Step 1 of 1: uracil phosphoribosyltransferase (EC 2.4.2.9). Genes: upp (NCTC13765_01872, A0A380KZD3)
  UMP + diphosphate = 5-phospho-alpha-D-ribose 1-diphosphate + uracil [RHEA:13017]

Sub-pathway: UMP from uridine
Step 1 of 1: uridine/cytidine kinase (EC 2.7.1.48). Genes: udK (NCTC13765_00249, A0A380KX14)
  cytidine + ATP = CMP + ADP + H(+) [RHEA:24674]
  uridine + ATP = UMP + ADP + H(+) [RHEA:16825]
